AGORA2 Lachnospiraceae nov ERR2230050: Purine catabolism
Organism: Lachnospiraceae nov ERR2230050
11 reactions and 27 genes.
Reactions are grouped by the subsystem they have in other AGORA2 strains.

1. 5aizc decarboxylase, EC 4.1.1.21
   5-amino-1-(5-phospho-D-ribosyl)imidazole-4-carboxylate + proton => 5-amino-1-(5-phospho-D-ribosyl)imidazole + Carbon dioxide  (cytoplasm)
   Genes: (ERR2230050.contigs.RAST.CDS.5589 and unknown gene) or ERR2230050.contigs.RAST.CDS.5589

2. adenosine hydrolase, EC 3.2.2.8
   Adenosine + Water => Adenine + D-ribose  (cytoplasm)
   Genes: ERR2230050.contigs.RAST.CDS.2251 or ERR2230050.contigs.RAST.CDS.1456

3. Purine-Nucleoside Phosphorylase (Deoxyadenosine), EC 2.4.2.1
   2-deoxyadenosine + hydrogenphosphate <=> 2-Deoxy-D-ribose 1-phosphate + Adenine  (cytoplasm)
   Genes: ERR2230050.contigs.RAST.CDS.4453 or ERR2230050.contigs.RAST.CDS.4329 or ERR2230050.contigs.RAST.CDS.4195

4. Purine-Nucleoside Phosphorylase (Deoxyguanosine), EC 2.4.2.1, 2.4.2.4
   Deoxyguanosine + hydrogenphosphate <=> 2-Deoxy-D-ribose 1-phosphate + Guanine  (cytoplasm)
   Genes: ERR2230050.contigs.RAST.CDS.4329 or ERR2230050.contigs.RAST.CDS.4195 or ERR2230050.contigs.RAST.CDS.4453

5. Purine-Nucleoside Phosphorylase (Deoxyinosine), EC 2.4.2.1, 2.4.2.4
   Deoxyinosine + hydrogenphosphate <=> 2-Deoxy-D-ribose 1-phosphate + Hypoxanthine  (cytoplasm)
   Genes: ERR2230050.contigs.RAST.CDS.4453 or ERR2230050.contigs.RAST.CDS.4195 or ERR2230050.contigs.RAST.CDS.4329

6. Purine-Nucleoside Phosphorylase (Inosine), EC 2.4.2.1, 2.4.2.15
   Inosine + hydrogenphosphate <=> Hypoxanthine + alpha-D-Ribose 1-phosphate  (cytoplasm)
   Genes: ERR2230050.contigs.RAST.CDS.4453 or ERR2230050.contigs.RAST.CDS.4329 or ERR2230050.contigs.RAST.CDS.4195

7. Purine-Nucleoside Phosphorylase (Guanosine), EC 2.4.2.1, 2.4.2.15
   Guanosine + hydrogenphosphate <=> Guanine + alpha-D-Ribose 1-phosphate  (cytoplasm)
   Genes: ERR2230050.contigs.RAST.CDS.4453 or ERR2230050.contigs.RAST.CDS.4195 or ERR2230050.contigs.RAST.CDS.4329

8. Guanine Deaminase, EC 3.5.4.3
   Guanine + Water + proton => Ammonium + Xanthine  (cytoplasm)
   Genes: ERR2230050.contigs.RAST.CDS.5633 or ERR2230050.contigs.RAST.CDS.1840 or ERR2230050.contigs.RAST.CDS.1839 or ERR2230050.contigs.RAST.CDS.2937

9. xanthine phosphoribosyltransferase, EC 2.4.2.22, 2.4.2.8
   5-Phospho-alpha-D-ribose 1-diphosphate + Xanthine => Diphosphate + Xanthosine 5-phosphate  (cytoplasm)
   Genes: ERR2230050.contigs.RAST.CDS.3298 or ERR2230050.contigs.RAST.CDS.2496

10. Xanthine:NAD+ Oxidoreductase, EC 1.17.1.4
   Water + Nicotinamide adenine dinucleotide + Xanthine => proton + Nicotinamide adenine dinucleotide - reduced + Urate  (cytoplasm)
   Genes: (ERR2230050.contigs.RAST.CDS.5623 or ERR2230050.contigs.RAST.CDS.5629 or ERR2230050.contigs.RAST.CDS.3808 or ERR2230050.contigs.RAST.CDS.3030 or ERR2230050.contigs.RAST.CDS.1835 or ERR2230050.contigs.RAST.CDS.1161) and (ERR2230050.contigs.RAST.CDS.3807 or ERR2230050.contigs.RAST.CDS.1836 or ERR2230050.contigs.RAST.CDS.5630) and (ERR2230050.contigs.RAST.CDS.3030 or ERR2230050.contigs.RAST.CDS.1837 or ERR2230050.contigs.RAST.CDS.3806 or ERR2230050.contigs.RAST.CDS.5622 or ERR2230050.contigs.RAST.CDS.5631 or ERR2230050.contigs.RAST.CDS.5621)

11. 5-Nucleotidase (IMP), EC 3.1.3.5, 3.1.3.99
   Water + IMP => Inosine + hydrogenphosphate  (cytoplasm)
   Genes: ERR2230050.contigs.RAST.CDS.1961

Genes: ERR2230050.contigs.RAST.CDS.5589, ERR2230050.contigs.RAST.CDS.2251, ERR2230050.contigs.RAST.CDS.1456, ERR2230050.contigs.RAST.CDS.5633, ERR2230050.contigs.RAST.CDS.1840, ERR2230050.contigs.RAST.CDS.1839, ERR2230050.contigs.RAST.CDS.2937, ERR2230050.contigs.RAST.CDS.1961, ERR2230050.contigs.RAST.CDS.4453, ERR2230050.contigs.RAST.CDS.4329, ERR2230050.contigs.RAST.CDS.4195, ERR2230050.contigs.RAST.CDS.3298, ERR2230050.contigs.RAST.CDS.2496, ERR2230050.contigs.RAST.CDS.5623, ERR2230050.contigs.RAST.CDS.5629, ERR2230050.contigs.RAST.CDS.3808, ERR2230050.contigs.RAST.CDS.3030, ERR2230050.contigs.RAST.CDS.1835, ERR2230050.contigs.RAST.CDS.1161, ERR2230050.contigs.RAST.CDS.3807, ERR2230050.contigs.RAST.CDS.1836, ERR2230050.contigs.RAST.CDS.5630, ERR2230050.contigs.RAST.CDS.1837, ERR2230050.contigs.RAST.CDS.3806, ERR2230050.contigs.RAST.CDS.5622, ERR2230050.contigs.RAST.CDS.5631, ERR2230050.contigs.RAST.CDS.5621